AGORA2 Staphylococcus succinus SNUC 1280: Phenylalanine metabolism
Organism: Staphylococcus succinus SNUC 1280
10 reactions and 10 genes.

- D-Erythrose 4-phosphate + Water + Phosphoenolpyruvate → 2-Dehydro-3-deoxy-D-arabino-heptonate 7-phosphate + hydrogenphosphate in the cytosol. 3-deoxy-D-arabino-heptulosonate 7-phosphate synthetase (EC 4.1.2.15), encoded by BU060_RS07035 and unknown genes.
- 2-Dehydro-3-deoxy-D-arabino-heptonate 7-phosphate → 3-Dehydroquinate + hydrogenphosphate in the cytosol. 3-dehydroquinate synthase (EC 4.2.3.4), encoded by BU060_RS01330.
- 3-Dehydroquinate → 3-Dehydroshikimate + Water in the cytosol. 3-dehydroquinate dehydratase, irreversible (EC 4.2.1.10), encoded by BU060_RS06740.
- 3-Dehydroshikimate + proton + Nicotinamide adenine dinucleotide phosphate - reduced ⇌ Nicotinamide adenine dinucleotide phosphate + Shikimate in the cytosol. shikimate dehydrogenase (EC 1.1.1.25), encoded by BU060_RS06420.
- ATP + Shikimate → ADP + proton + Shikimate 5-phosphate in the cytosol. shikimate kinase (EC 2.7.1.71), encoded by BU060_RS11935.
- Phosphoenolpyruvate + Shikimate 5-phosphate ⇌ 5-O-(1-Carboxyvinyl)-3-phosphoshikimate + hydrogenphosphate in the cytosol. 3-phosphoshikimate 1-carboxyvinyltransferase (EC 2.5.1.19), encoded by BU060_RS01325.
- 5-O-(1-Carboxyvinyl)-3-phosphoshikimate → chorismate + hydrogenphosphate in the cytosol. chorismate synthase (EC 4.2.3.5), encoded by BU060_RS01335.
- L-Arogenate + Oxaloacetate ⇌ L-aspartate + Prephenate in the cytosol. L-arogenate:2-oxoglutarate aminotransferase (EC 2.6.1.57), encoded by BU060_RS09285.
- proton + Prephenate → Carbon dioxide + Water + keto-phenylpyruvate in the cytosol. prephenate dehydratase (EC 4.2.1.51), encoded by BU060_RS01780.
- 2-Oxoglutarate + L-phenylalanine ⇌ L-glutamate + keto-phenylpyruvate in the cytosol. Phenylalanine Transaminase (EC 2.6.1.1, 2.6.1.42, 2.6.1.5, 2.6.1.57, 2.6.1.58, 2.6.1.9), encoded by BU060_RS09285 and BU060_RS02930.